Pyruvate metabolism in Hyphomicrobium facile DSM 1565
Subsystem of EMBL GEMs Hyphomicrobium facile DSM 1565, a genome-scale metabolic model of Hyphomicrobium facile DSM 1565. It holds 8 reactions and 12 genes.
The model file names no subsystems; reactions are grouped by the subsystem or pathway that their identifiers have in BiGG, VMH, KEGG or MetaCyc, so a group may be only a fragment of its pathway.

- Acetate + ATP ⇌ Acetyl phosphate + ADP in the cytosol. Acetate kinase (EC 2.7.2.15), encoded by WP_092863290.1 or WP_092869025.1.
- Acetyl-CoA + Phosphate ⇌ Acetyl phosphate + Coenzyme A in the cytosol. Phosphotransacetylase (EC 2.3.1.8), encoded by WP_092863293.1.
- Acetate + ATP + Coenzyme A → Acetyl-CoA + AMP + Diphosphate in the cytosol. Acetyl-CoA synthetase (EC 6.2.1.1), encoded by WP_092868947.1 or WP_092869247.1.
- Acetol + H+ + Nicotinamide adenine dinucleotide phosphate - reduced → (S)-Propane-1,2-diol + Nicotinamide adenine dinucleotide phosphate in the cytosol. Aldose reductase (acetol), no gene assigned.
- Coenzyme A + H+ + Pyruvate + Flavodoxin (oxidized) - obsolete → Acetyl-CoA + CO2 + Flavodoxin (reduced) - obsolete in the cytosol. Pyruvate flavodoxin oxidoreductase (EC 1.2.7.-, 1.2.7.1), encoded by (WP_092865412.1 and WP_092869051.1) or (WP_092867662.1 and WP_092869051.1).
- H+ + Pyruvate → Acetaldehyde + CO2 in the cytosol. Pyruvate decarboxylase (EC 4.1.1.1), encoded by WP_092869040.1.
- Acetaldehyde + H+ + Nicotinamide adenine dinucleotide - reduced → Ethanol + Nicotinamide adenine dinucleotide in the cytosol. Alcohol dehydrogenase  reverse rxn  acetaldehyde   ethanol (EC 1.1.1.71), encoded by WP_092866023.1 or WP_092868300.1.
- Ethanol + Nicotinamide adenine dinucleotide ⇌ Acetaldehyde + H+ + Nicotinamide adenine dinucleotide - reduced in the cytosol. Alcohol dehydrogenase (ethanol) (EC 1.1.1.71), encoded by WP_092866023.1 or WP_092866038.1 or WP_092868300.1.